# Ccdc120
Organism: Mus musculus (translated from human by orthology)
Identifier: A2AEV7
Protein name: Coiled-coil domain-containing protein 120

Regulation collected from pathway and interaction resources:
- Atm (Serine-protein kinase ATM) acts on Ccdc120 [SPIKE; PMID 17525332]
- Binding partners, no direction known: Ccdc85b [HPRD, SPIKE; PMID 16189514]; Cep170 [HINT, IntAct; PMID 28422092, 33961781]; Cyth1 [HINT, HuRI, IntAct; PMID 33961781, 32296183]; Cyth2 [HINT, HPRD, IntAct, SPIKE; PMID 33961781, 16189514, 25416956, 29892012, 32296183, 17145710]; Cyth3 [HINT, HuRI, IntAct; PMID 33961781, 32296183]; Cyth4 [HINT, IntAct; PMID 33961781, 32296183]; Dazap2 [HPRD, SPIKE; PMID 16189514, 17145710]; Efhc2 [HuRI, IntAct; PMID 25416956, 29892012]; Krt15 [HPRD, SPIKE; PMID 16189514, 17145710]; Krt31 [HuRI, IntAct; PMID 25416956, 29892012]; Krt33a [HuRI, IntAct; PMID 25416956, 29892012]; Krt33b [HuRI, IntAct; PMID 25416956, 29892012]; Krt34 [HuRI, IntAct; PMID 25416956, 29892012]; Mdfi [HPRD, SPIKE; PMID 16189514, 17145710]; Traf1 [HuRI, IntAct; PMID 25416956, 29892012]; Ushbp1 [HPRD, SPIKE; PMID 16189514, 17145710]